DNA replication in Cupriavidus nantongensis

Class: Genetic information processing. Proteins placed by automatic annotation (unreviewed entries).

Member: ribonucleoside-diphosphate reductase (EC 1.17.4.1). Genes: A2G96_19950 (A0A142JP39), A2G96_19960 (A0A142JP41)
  a 2'-deoxyribonucleoside 5'-diphosphate + [thioredoxin]-disulfide + H2O = a ribonucleoside 5'-diphosphate + [thioredoxin]-dithiol [RHEA:23252]
